A KEGG organism pathway
Organism: Desulfobulbus oralis (Prokaryotes > Bacteria > Thermodesulfobacteriota > Desulfobulbus)
Projected from a reference pathway through KEGG orthologs, so not all of it need apply to this organism.

[Reactions]
* Nitrite => Ammonia. Ammonia + 2 H2O + 6 Ferricytochrome c <=> Nitrite + 6 Ferrocytochrome c + 6 H+ (R05712, EC 1.7.2.2). Catalysed by nitrite reductase (cytochrome c-552): CAY53_02715; cytochrome c nitrite reductase small subunit: CAY53_02710.
* Ammonia => L-Glutamine. ATP + L-Glutamate + Ammonia <=> ADP + Orthophosphate + L-Glutamine (R00253, EC 6.3.1.2). Catalysed by glutamine synthetase: CAY53_03735.
* L-Glutamate <=> Ammonia. L-Glutamate + NADP+ + H2O <=> 2-Oxoglutarate + Ammonia + NADPH + H+ (R00248, EC 1.4.1.13, 1.4.1.4). Catalysed by glutamate dehydrogenase (NADP+): CAY53_01380; glutamate synthase (NADPH) small chain: CAY53_12160.
* L-Glutamine => L-Glutamate. 2 L-Glutamate + NADP+ <=> L-Glutamine + 2-Oxoglutarate + NADPH + H+ (R00114, EC 1.4.1.13). Catalysed by glutamate synthase (NADPH) small chain: CAY53_12160.
* Hydroxylamine => Ammonia. Ammonia + NAD+ + H2O <=> Hydroxylamine + NADH + H+ (R00143, EC 1.7.99.1). Catalysed by hydroxylamine reductase: CAY53_05755.
* 2-Nitropropane => Nitrite. Ethylnitronate + Oxygen + Reduced FMN <=> Acetaldehyde + Nitrite + FMN + H2O (R00025, EC 1.13.12.16). Catalysed by nitronate monooxygenase: CAY53_03575.

This pathway is Nitrogen metabolism - Desulfobulbus oralis.
KEGG pathway deo00910
Class: Metabolism > Energy metabolism
